MapMan bin: RNA biosynthesis > DNA-dependent RNA polymerase (Pol) complexes > Pol I-V shared regulatory components > subunit 10
Species: Erigeron canadensis
Database: MapMan bin assignment (PLAZA 5.0)
Identifier: 15.1.6.8
Parent bin: RNA biosynthesis > DNA-dependent RNA polymerase (Pol) complexes > Pol I-V shared regulatory components

Genes assigned to this bin (1):
- ECA236G1103
